Organism: Ardeotis kori. Proteins placed by automatic annotation (unreviewed entries).

Member: glutathione gamma-glutamate hydrolase (EC 3.4.19.13); gamma-glutamyltransferase (EC 2.3.2.2). Genes: Ggt1 (ARDKOR_R04376, A0A7K8KMS7)
  glutathione + H2O = L-cysteinylglycine + L-glutamate [RHEA:28807]
  an S-substituted glutathione + H2O = an S-substituted L-cysteinylglycine + L-glutamate [RHEA:59468]
  an N-terminal (5-L-glutamyl)-[peptide] + an alpha-amino acid = 5-L-glutamyl amino acid + an N-terminal L-alpha-aminoacyl-[peptide] [RHEA:23904]
Member: glutathione gamma-glutamate hydrolase (EC 3.4.19.13); gamma-glutamyltransferase (EC 2.3.2.2); leukotriene-C4 hydrolase (EC 3.4.19.14). Genes: Ggt5 (ARDKOR_R02953, A0A7K8KMW5)
  an S-substituted glutathione + H2O = an S-substituted L-cysteinylglycine + L-glutamate [RHEA:59468]
  an N-terminal (5-L-glutamyl)-[peptide] + an alpha-amino acid = 5-L-glutamyl amino acid + an N-terminal L-alpha-aminoacyl-[peptide] [RHEA:23904]
  glutathione + H2O = L-cysteinylglycine + L-glutamate [RHEA:28807]
  leukotriene C4 + H2O = leukotriene D4 + L-glutamate [RHEA:31563]
  S-[(2E,6E,10E)-geranylgeranyl]-L-glutathione + H2O = S-[(2E,6E,10E)-geranylgeranyl]-L-cysteinylglycine + L-glutamate [RHEA:65120]

Pathway: glutathione metabolism (sulfur metabolism) in Ardeotis kori.
